# Carbohydrate metabolism > nucleotide sugar biosynthesis > UDP-N-acetylglucosamine biosynthesis > de novo biosynthesis > glucosamine 6-phosphate N-acetyltransferase

Organism: Petunia axillaris
Source: MapMan bin assignment (PLAZA 5.0)

Genes assigned to this bin (2):
- Peaxi162Scf00006g00016
- Peaxi162Scf00068g02511

Identifier: 3.13.9.1.2
Parent bin: Carbohydrate metabolism > nucleotide sugar biosynthesis > UDP-N-acetylglucosamine biosynthesis > de novo biosynthesis
